One subsystem of Pcoprophilum (Penicillium-GEMs), a genome-scale metabolic model of Penicillium coprophilum: 6 reactions and 2 genes.
The model file names no subsystems; reactions are grouped by the subsystem or pathway that their identifiers have in BiGG, VMH, KEGG or MetaCyc, so a group may be only a fragment of its pathway.

reaction | equation | compartment | EC | gene rule | PMID
no name ENZRXN-23715 | ATP + linoleyl-[acp] + L-ornithine -> lineolate-L-ornithyl-[acp] + ADP + phosphate + H+ | CCO-CYTOSOL | - | PENSP1T00000000835 or PENSP1T00000003053 | -
exhinocandin synthetase | ATP + L-threonine + lineolate-L-ornithyl-[acp] -> linoleoyl-L-ornithyl-L-threonyl-[acp] + ADP + phosphate + H+ | CCO-CYTOSOL | - | PENSP1T00000000835 or PENSP1T00000003053 | -
no name ENZRXN-23717 | trans-4-hydroxy-L-proline + ATP + linoleoyl-L-ornithyl-L-threonyl-[acp] -> ADP + phosphate + H+ + lineolate-L-ornithine-L-threonine-trans-hydroxy-L-prolyl-[acp] | CCO-CYTOSOL | - | PENSP1T00000000835 or PENSP1T00000003053 | -
no name ENZRXN-23718 | lineolate-L-ornithine-L-threonine-trans-hydroxy-L-prolyl-[acp] + ATP + 3-hydroxy-L-homotyrosine -> H+ + ADP + phosphate + lineolate-L-ornithine-L-threonine-trans-hydroxy-L-proline-3-hydroxy-L-homotyrosyl-[acp] | CCO-CYTOSOL | - | PENSP1T00000000835 or PENSP1T00000003053 | -
no name ENZRXN-23719 | L-threonine + ATP + lineolate-L-ornithine-L-threonine-trans-hydroxy-L-proline-3-hydroxy-L-homotyrosyl-[acp] -> ADP + phosphate + lineolate-L-ornithine-L-threonine-trans-hydroxy-L-proline-3-hydroxy-L-homotyrosine-L-threonyl-[acp] + H+ | CCO-CYTOSOL | - | PENSP1T00000000835 or PENSP1T00000003053 | -
no name ENZRXN-23720 | lineolate-L-ornithine-L-threonine-trans-hydroxy-L-proline-3-hydroxy-L-homotyrosine-L-threonyl-[acp] + 4-methyl-3-hydroxy-proline + ATP -> lineolate-L-ornithine-L-threonine-trans-hydroxy-L-proline-3-hydroxy-L-homotyrosine-L-threonine-4-methyl-3-hydroxy-prolyl-[acp] + ADP + phosphate + H+ | CCO-CYTOSOL | - | PENSP1T00000000835 or PENSP1T00000003053 | -

Genes: PENSP1T00000000835, PENSP1T00000003053

Subsystem: echinocandin B biosynthesis